# Protein translocation > nucleus > nucleocytoplasmic transport > cargo receptor activities > transport karyopherin (PLANTKAP)

Organism: Capsicum annuum
Source: MapMan bin assignment (PLAZA 5.0)

Genes assigned to this bin (1):
- CAN.G14.34

Identifier: 23.5.1.2.16
Parent bin: Protein translocation > nucleus > nucleocytoplasmic transport > cargo receptor activities
